Pentose phosphate pathway in Aurantimonas endophytica

Class: Carbohydrate degradation. Proteins placed by automatic annotation (unreviewed entries).

Sub-pathway: D-ribose 5-phosphate from D-ribulose 5-phosphate (non-oxidative stage)
Step 1 of 1: ribose-5-phosphate isomerase (EC 5.3.1.6). Genes: rpiA (GGR03_000895, A0A7W6MNF5)
  aldehydo-D-ribose 5-phosphate = D-ribulose 5-phosphate [RHEA:14657]

Sub-pathway: D-glyceraldehyde 3-phosphate and beta-D-fructose 6-phosphate from D-ribose 5-phosphate and D-xylulose 5-phosphate (non-oxidative stage)
Step 2 of 3: transaldolase (EC 2.2.1.2). Genes: tal (GGR03_002568, A0A7W6HE90)
  D-sedoheptulose 7-phosphate + D-glyceraldehyde 3-phosphate = D-erythrose 4-phosphate + beta-D-fructose 6-phosphate [RHEA:17053]

Sub-pathway: D-ribulose 5-phosphate from D-glucose 6-phosphate (oxidative stage)
Step 1 of 3: glucose-6-phosphate dehydrogenase (NADP(+)) (EC 1.1.1.49); glucose-6-phosphate dehydrogenase [NAD(P)(+)] (EC 1.1.1.363). Genes: zwf (GGR03_001872, A0A7W6HCZ0)
  D-glucose 6-phosphate + NADP(+) = 6-phospho-D-glucono-1,5-lactone + NADPH + H(+) [RHEA:15841]
Step 2 of 3: 6-phosphogluconolactonase (EC 3.1.1.31). Genes: pgl (GGR03_001871, A0A7W6HCT0)
  6-phospho-D-glucono-1,5-lactone + H2O = 6-phospho-D-gluconate + H(+) [RHEA:12556]
Step 3 of 3: phosphogluconate dehydrogenase (NADP(+)-dependent, decarboxylating) (EC 1.1.1.44). Genes: GGR03_004509 (A0A7W6HHK1)
  6-phospho-D-gluconate + NADP(+) = D-ribulose 5-phosphate + CO2 + NADPH [RHEA:10116]
